# Virion - Hepatitis viruses - Augochlora pura
KEGG pathway apur03272
Organism: Augochlora pura (Eukaryotes > Animals > Insects > Hymenoptera)
Projected from a reference pathway through KEGG orthologs, so not all of it need apply to this organism.
Only part of this genome's gene assignments is listed here.
Class: Genetic Information Processing > Information processing in viruses

[Genes]
144471027: dipeptidyl-peptidase 4 [K01278; EC 3.4.14.5]
Egfr (144473272): epidermal growth factor receptor [K04361; EC 2.7.10.1]
Tsg101 (144473041): ESCRT-I complex subunit TSG101 [K12183]
Chmp1 (144468358): charged multivesicular body protein 1 [K12197]
Dsb (144469281): scavenger receptor class B, member 1 [K13885]
Ist1 (144478002): vacuolar protein sorting-associated protein IST1 [K19476]
